L-threonine biosynthesis in Pichia membranifaciens

Class: Amino-acid biosynthesis. Proteins placed by automatic annotation (unreviewed entries).

Sub-pathway: L-threonine from L-aspartate
Step 3 of 5: homoserine dehydrogenase (EC 1.1.1.3). Genes: PMKS-003214 (A0A1Q2YJI9)
  L-homoserine + NADP(+) = L-aspartate 4-semialdehyde + NADPH + H(+) [RHEA:15761]

Not placed at a step:
Other members. Genes: PMKS-003510 (A0A1Q2YKD6)
